Protein homeostasis > ubiquitin-proteasome system > 26S proteasome > 20S core particle > beta-type components > component beta type-3
Oropetium thomaeum, MapMan bin assignment (PLAZA 5.0)

Identifier: 19.2.5.1.2.3
Parent bin: Protein homeostasis > ubiquitin-proteasome system > 26S proteasome > 20S core particle > beta-type components

Genes assigned to this bin (2):
- Ot_Chr2_g15795
- Ot_Chr1_gn31340
